Bacterial chemotaxis - Paenibacillus mucilaginosus KNP414
KEGG pathway pms02030
Organism: Paenibacillus mucilaginosus KNP414 (Prokaryotes > Bacteria > Bacilli > Paenibacillus)
Projected from a reference pathway through KEGG orthologs, so not all of it need apply to this organism.
Class: Cellular Processes > Cell motility

## Interactions and regulation (reference wiring, genes placed by orthology)
  dhkJ2/KNP414_05796 [cheA] activates cheY group (cheY, cheY2, cheY3, cheY4, KNP414_04203 [cheY]) and KNP414_06045 [cheB]/KNP414_05797 [cheB]/KNP414_05922 [cheBR] by phosphorylation.
  KNP414_06045 [cheB]/KNP414_05797 [cheB]/KNP414_05922 [cheBR] activates and inhibits KNP414_00513 [mcp] group (KNP414_00513 [mcp], KNP414_00744 [mcp], KNP414_00781 [mcp], KNP414_01114 [mcp], KNP414_01120 [mcp], KNP414_01458 [mcp], KNP414_01293 [mcp], KNP414_01485 [mcp], KNP414_02135 [mcp], KNP414_02480 [mcp], KNP414_02518 [mcp], KNP414_02525 [mcp], KNP414_02552 [mcp], KNP414_03055 [mcp], KNP414_05596 [mcp], KNP414_03966 [mcp], KNP414_04010 [mcp], KNP414_06022 [mcp], KNP414_05108 [mcp], KNP414_06051 [mcp], KNP414_07831 [mcp], KNP414_06975 [mcp], KNP414_07836 [mcp], KNP414_07855 [mcp], KNP414_04582 [mcp], KNP414_06367 [mcp]) by demethylation.
  KNP414_00513 [mcp] group activates the complex of KNP414_05795 [cheW]/KNP414_07398 [cheW] + dhkJ2/KNP414_05796 [cheA].
  cheY group acts indirectly on the complex of KNP414_05807 [fliN] + fliM + fliG.
  cheY group dissociates from KNP414_05794 [cheC].
  KNP414_05794 [cheC] binds cheD.
  cheD activates KNP414_00513 [mcp] group.
  The complex of KNP414_05807 [fliN] + fliM + fliG acts indirectly on the complex of KNP414_00139 [motA]/KNP414_00889 [motA] + KNP414_00138 [motB]/KNP414_00890 [motB].
  cheR group (cheR, KNP414_07291 [cheR], KNP414_06046 [cheR], KNP414_05922 [cheBR]) activates and inhibits KNP414_00513 [mcp] group by methylation.
  KNP414_06624 [cheX] inhibits cheY group by dephosphorylation.
  KNP414_05807 [fliN] inhibits cheY group by dephosphorylation.
  D-Ribose activates KNP414_02005 [rbsB] group (KNP414_02005 [rbsB], KNP414_03421 [rbsB], KNP414_06287 [rbsB], KNP414_06290 [rbsB], KNP414_06587 [rbsB], KNP414_06979 [rbsB]).
  D-Galactose activates KNP414_06978 [mglB].

## Genes
  KNP414_00513: putative methyl-accepting chemotaxis protein [K03406]
  KNP414_00744: Methyl-accepting chemotaxis protein [K03406]
  KNP414_00781: methyl-accepting chemotaxis sensory transducer [K03406]
  KNP414_01114: probable methyl-accepting chemotaxis protein [K03406]
  KNP414_01120: methyl-accepting chemotaxis sensory transducer [K03406]
  KNP414_01458: methyl-accepting chemotaxis sensory transducer [K03406]
  KNP414_01293: hypothetical protein [K03406]
  KNP414_01485: methyl-accepting chemotaxis protein [K03406]
  KNP414_02135: methyl-accepting chemotaxis protein [K03406]
  KNP414_02480: probable methyl-accepting chemotaxis protein [K03406]
  KNP414_02518: methyl-accepting chemotaxis sensory transducer [K03406]
  KNP414_02525: methyl-accepting chemotaxis protein [K03406]
  KNP414_02552: methyl-accepting chemotaxis sensory transducer [K03406]
  KNP414_03055: methyl-accepting chemotaxis protein [K03406]
  KNP414_05596: methyl-accepting chemotaxis sensory transducer [K03406]
  KNP414_03966: methyl-accepting chemotaxis protein [K03406]
  KNP414_04010: methyl-accepting chemotaxis protein [K03406]
  KNP414_06022: methyl-accepting chemotaxis sensory transducer [K03406]
  KNP414_05108: methyl-accepting chemotaxis sensory transducer [K03406]
  KNP414_06051: methyl-accepting chemotaxis sensory transducer [K03406]
  KNP414_07831: probable methyl-accepting chemotaxis protein [K03406]
  KNP414_06975: serine chemoreceptor protein [K03406]
  KNP414_07836: hypothetical protein [K03406]
  KNP414_07855: putative methyl-accepting chemotaxis sensory transducer [K03406]
  KNP414_04582: methyl-accepting chemotaxis protein [K03406]
  KNP414_06367: hypothetical protein [K03406]
  KNP414_02005: ribose ABC superfamily ATP binding cassette transporter, binding protein [K10439]
  KNP414_03421: periplasmic binding protein/LacI transcriptional regulator [K10439]
  KNP414_06287: periplasmic binding protein/LacI transcriptional regulator [K10439]
  KNP414_06290: periplasmic binding protein/LacI transcriptional regulator [K10439]
  KNP414_06587: sugar ABC transporter (sugar-binding protein) [K10439]
  KNP414_06979: putative ABC transporter substrate binding protein [K10439]
  KNP414_06978: D-galactose ABC transporter substrate binding protein precursor [K10540]
  dhkJ2 (KNP414_07473): DhkJ2 [K03407; EC 2.7.13.3]
  KNP414_05796: CheA signal transduction histidine kinase [K03407; EC 2.7.13.3]
  KNP414_05795: CheW protein [K03408]
  KNP414_07398: putative CheW protein [K03408]
  KNP414_04203: response regulator receiver protein [K03413]
  cheY (KNP414_02558): CheY [K03413]
  cheY2 (KNP414_03225): CheY2 [K03413]
  cheY3 (KNP414_05806): CheY3 [K03413]
  cheY4 (KNP414_07392): CheY4 [K03413]
  KNP414_05794: chemotactic methyltransferase inhibitor [K03410]
  KNP414_06624: CheC domain protein [K03409]
  KNP414_06045: response regulator receiver modulated CheB methylesterase [K03412; EC 3.1.1.61, 3.5.1.44]
  KNP414_05797: chemotaxis-specific methylesterase [K03412; EC 3.1.1.61, 3.5.1.44]
  KNP414_05922: signal transduction histidine kinase with CheB and CheR activity [K13924; EC 2.1.1.80, 3.1.1.61]
  cheD (KNP414_05793): CheD [K03411; EC 3.5.1.44]
  cheR (KNP414_02786): CheR [K00575; EC 2.1.1.80]
  KNP414_07291: MCP methyltransferase, CheR-type [K00575; EC 2.1.1.80]
  KNP414_06046: CheR-type protein glutamate methyltransferase [K00575; EC 2.1.1.80]
  fliG (KNP414_05819): FliG [K02410]
  fliM (KNP414_05808): FliM [K02416]
  KNP414_05807: flagellar motor switch protein [K02417]
  KNP414_00139: MotA [K02556]
  KNP414_00889: MotA/TolQ/ExbB proton channel [K02556]
  KNP414_00138: flagellar motor protein MotB [K02557]
  KNP414_00890: hypothetical protein [K02557]
